protein > synthesis > misc;RNA > RNA binding;RNA
Chlamydomonas reinhardtii, MapMan bin assignment (MapMan 3, JGI v5.5)

Parent bin: protein > synthesis > misc;RNA
Child terms with annotated genes: protein > synthesis > misc;RNA > RNA binding;RNA > processing (1)

protein > synthesis > misc;RNA > RNA binding;RNA > processing (1):
CHLRE_06g259800v5
